L-phenylalanine degradation in Paracoccus sigandri

Class: Amino-acid degradation. Proteins placed by automatic annotation (unreviewed entries).

Other members. Genes: fahA (D3P05_19225, A0A418ZYT4)
